Betaine biosynthesis via choline pathway in Neolentinus lepideus HHB14362 ss-1

Class: Amine and polyamine biosynthesis. Proteins placed by automatic annotation (unreviewed entries).

Sub-pathway: betaine aldehyde from choline (monooxygenase route)
Step 1 of 1: choline monooxygenase (EC 1.14.15.7). Genes: NEOLEDRAFT_1175409 (A0A165V3B4)
  choline + 2 reduced [2Fe-2S]-[ferredoxin] + O2 + 2 H(+) = betaine aldehyde hydrate + 2 oxidized [2Fe-2S]-[ferredoxin] + H2O [RHEA:17769]
